Organism: Homo sapiens

Components:
1. PRRC2A (Translational regulator PRRC2A, UniProt P48634)
2. G3BP1 (Ras GTPase-activating protein-binding protein 1, UniProt Q13283)
3. CAPRIN1 (Caprin-1, UniProt Q14444)
4. USP10 (Ubiquitin carboxyl-terminal hydrolase 10, UniProt Q14694)

hu.MAP: huMAP3_10364.1
Evidence: machine learning method evidence used in automatic assertion (ECO:0008004)

Complex: Predicted complex CAPRIN1-G3BP1-PRRC2A-USP10
Complex Portal accession: CPX-12431